D-ribose degradation in Dactylellina haptotyla CBS 200.50

Class: Carbohydrate metabolism. Proteins placed by automatic annotation (unreviewed entries).

Sub-pathway: D-ribose 5-phosphate from beta-D-ribopyranose
Step 2 of 2: ribokinase (EC 2.7.1.15). Genes: H072_5600 (S8AC70)
  D-ribose + ATP = D-ribose 5-phosphate + ADP + H(+) [RHEA:13697]
